Lipopolysaccharide biosynthesis in Thiothrix nivea DSM 5205

Class: Bacterial outer membrane biogenesis. Proteins placed by automatic annotation (unreviewed entries).

Member: 3-deoxy-8-phosphooctulonate synthase (EC 2.5.1.55). Genes: kdsA (Thini_4166, A0A656HIA2)
  D-arabinose 5-phosphate + phosphoenolpyruvate + H2O = 3-deoxy-alpha-D-manno-2-octulosonate-8-phosphate + phosphate [RHEA:14053]
Member: Kdo2-lipid IVA acyltransferase (EC 2.3.1.241). Genes: lpxL (Thini_3619, A0A656HJ92)
  an alpha-Kdo-(2->4)-alpha-Kdo-(2->6)-lipid IVA + a fatty acyl-[ACP] = an alpha-Kdo-(2->4)-alpha-Kdo-(2->6)-(acyl)-lipid IVA + holo-[ACP] [RHEA:69396]
